Pathway: Chagas disease - Mastomys coucha (southern multimammate mouse)
KEGG pathway mcoc05142
Organism: Mastomys coucha (southern multimammate mouse) (Eukaryotes > Animals > Mammals > Rodents)
Projected from a reference pathway through KEGG orthologs, so not all of it need apply to this organism.
Class: Human Diseases > Infectious disease: parasitic

Trypanosoma cruzi is an intracellular protozoan parasite that causes Chagas disease, also called American trypanosomiasis. The parasite life cycle involves hematophagous reduviid bugs as vectors. Once parasites enter the host body, they invade diverse host cells including cardiomyocytes. Establishment of infection depends on various parasite molecules such as cruzipain, oligopeptidase B, and trans-sialidase that activate Ca2+ signaling. Internalized parasites escape from the parasitophorous vacuole using secreted pore-forming TcTOX molecule and replicate in the cytosol. Multiplied parasites eventually lyse infected host cells and are released in the circulation. During these events, the parasites manipulate host innate immunity and elicit cardiomyocyte hypertrophy. T lymphocyte responses are also disturbed.

Interactions and regulation (reference wiring, genes placed by orthology):
Key: -> activation, -| inhibition, => induced expression, =| repressed expression, --- binding, -+- dissociation, ..> indirect effect, -/- lost interaction, ... state change.
Tlr4 -> Ticam1 (indirect effect)
Ticam1 => Ifnb1; Ccl5; 116076990 [CCL2]/116077958 [CCL2] (indirect effect)
Ifng -> Ifngr1/Ifngr2
Ifngr1/Ifngr2 -> Nos2 (indirect effect)
Tnf -> Tnfrsf1a
Tnfrsf1a -> Nos2 (indirect effect)
the complex of Tlr6 + Tlr2 -> Myd88
Myd88 -> Irak1/Irak4
Myd88 -> Nos2 (indirect effect)
Irak1/Irak4 -> Traf6
Traf6 -> Map2k4; Ikbkg/Chuk/Ikbkb (indirect effect)
Traf6 -> Mapk3/Mapk6/Mapk1; Mapk13 group (Mapk13, Mapk14, Mapk11, Mapk12) (phosphorylation, indirect effect)
Map2k4 -> Mapk8/Mapk10/Mapk9 (phosphorylation)
Mapk8/Mapk10/Mapk9 -> Fos/Jun (phosphorylation)
Fos/Jun => Ifnb1; Ccl5; 116076990 [CCL2]/116077958 [CCL2]; Tnf; Il12a/Il12b; Il6; 116104586 [IL8]; 116077413 [CCL3]
Mapk13 group -> Fos/Jun
Mapk13 group -> Ppp2r1a group (Ppp2r1a, Ppp2r1b, Ppp2r2d, Ppp2r2a, Ppp2r2b, Ppp2r2c, Ppp2cb, Ppp2ca) (indirect effect)
Ppp2r1a group -| Irak1/Irak4 (dephosphorylation)
Mapk3/Mapk6/Mapk1 -> Fos/Jun
Ikbkg/Chuk/Ikbkb phosphorylates Nfkbia
Nfkbia -+- Nfkb1/Rela
Nfkb1/Rela -> Ppp2r1a group
Nfkb1/Rela => Il1b
Tlr9 -> Myd88
Calr/116096395 [CALR] -| C1qb/116095616 [C1QA]
Il10 -| Nos2 (indirect effect)
Tgfb1/Tgfb2/Tgfb3 -| Nos2 (indirect effect)
Ace/116078573 [ACE] -| Kng1/116086253 [KNG]
Kng1/116086253 [KNG] -> Bdkrb2
Bdkrb2 -> Gna11 group (Gna11, Gna14, Gna15, 116103624 [GNAQ])
Gna11 group -> Plcb3 group (Plcb3, Plcb2, Plcb1, Plcb4) (indirect effect)
Gnai3 group (Gnai3, Gnai2, Gnao1, 116097497 [GNAI]) -> Plcb3 group (indirect effect)
Gnal/116091495 [GNAS]/116091496 [GNAS] -> Adcy1 (indirect effect)
Pik3r3 group (Pik3r3, Pik3r1, Pik3r2, Pik3ca, Pik3cd, Pik3cb) -> Akt2/Akt3/Akt1 via Phosphatidylinositol-3,4,5-trisphosphate
Faslg -> Fas
Fas -> Fadd
Fadd -> Casp8
Fadd --- Cflar
Cflar -| Casp8
Tnfrsf1a -> Fadd (indirect effect)
the complex of Tgfbr1 + Tgfbr2 -> Smad2 (phosphorylation)
Smad2 => Serpine1
Fas -> Casp8 (indirect effect)
Casp8 -> Nfkbia (indirect effect)
Nfkb1/Rela => Il2
the complex of 116084142 [TRAV]/116084801 [TRAV] + Cd3d group (Cd3d, Cd3e, Cd3g, Cd247) -> Casp8 (indirect effect)

Genes:
Tlr4 (116096145): toll-like receptor 4 [K10160]
Ticam1 (116075485): TIR domain-containing adapter molecule 1 isoform X1 [K05842]
Tlr2 (116093042): toll-like receptor 2 [K10159]
Tlr6 (116104546): toll-like receptor 6 [K10169]
Tlr9 (116073433): toll-like receptor 9 [K10161]
Myd88 (116073051): myeloid differentiation primary response protein MyD88 [K04729]
Irak1 (116086115): interleukin-1 receptor-associated kinase 1 isoform X1 [K04730; EC 2.7.11.1]
Irak4 (116078433): interleukin-1 receptor-associated kinase 4 [K04733; EC 2.7.11.1]
Traf6 (116090551): TNF receptor-associated factor 6 isoform X1 [K03175; EC 2.3.2.27]
Map2k4 (116079018): dual specificity mitogen-activated protein kinase kinase 4 isoform X1 [K04430; EC 2.7.12.2]
Mapk8 (116085336): mitogen-activated protein kinase 8 isoform X1 [K04440; EC 2.7.11.24]
Mapk10 (116067982): mitogen-activated protein kinase 10 isoform X1 [K04440; EC 2.7.11.24]
Mapk9 (116076765): mitogen-activated protein kinase 9 isoform X1 [K04440; EC 2.7.11.24]
Mapk3 (116102969): mitogen-activated protein kinase 3 [K04371; EC 2.7.11.24]
Mapk6 (116073648): mitogen-activated protein kinase 6 [K04371; EC 2.7.11.24]
Mapk1 (116085641): mitogen-activated protein kinase 1 [K04371; EC 2.7.11.24]
Mapk13 (116075101): mitogen-activated protein kinase 13 [K04441; EC 2.7.11.24]
Mapk14 (116075516): mitogen-activated protein kinase 14 isoform X1 [K04441; EC 2.7.11.24]
Mapk11 (116077765): mitogen-activated protein kinase 11 isoform X1 [K04441; EC 2.7.11.24]
Mapk12 (116077791): mitogen-activated protein kinase 12 isoform X1 [K04441; EC 2.7.11.24]
Fos (116080518): proto-oncogene c-Fos [K04379]
Jun (116096245): transcription factor AP-1 [K04448]
Ikbkg (116086280): NF-kappa-B essential modulator isoform X1 [K07210]
Chuk (116103881): inhibitor of nuclear factor kappa-B kinase subunit alpha isoform X1 [K04467; EC 2.7.11.10]
Ikbkb (116069014): inhibitor of nuclear factor kappa-B kinase subunit beta [K07209; EC 2.7.11.10]
Nfkbia (116080443): NF-kappa-B inhibitor alpha [K04734]
Nfkb1 (116093825): nuclear factor NF-kappa-B p105 subunit isoform X1 [K02580]
Rela (116103403): transcription factor p65 isoform X1 [K04735]
Ifnb1 (116095400): interferon beta [K05415]
Ccl5 (116077650): C-C motif chemokine 5 [K12499]
116076990: C-C motif chemokine 2 [K14624]
116077958: C-C motif chemokine 2 [K14624]
Tnf (116074547): tumor necrosis factor isoform X1 [K03156]
Il12a (116094048): interleukin-12 subunit alpha [K05406]
Il12b (116077653): interleukin-12 subunit beta [K05425]
Il6 (116097436): interleukin-6 [K05405]
116104586: interleukin 8 [K10030]
116077413: C-C motif chemokine 3 [K05408]
Il1b (116090916): interleukin-1 beta [K04519]
Ppp2r1a (116079262): serine/threonine-protein phosphatase 2A 65 kDa regulatory subunit A alpha isoform [K03456]
Ppp2r1b (116073310): serine/threonine-protein phosphatase 2A 65 kDa regulatory subunit A beta isoform isoform X1 [K03456]
Ppp2r2d (116103147): serine/threonine-protein phosphatase 2A 55 kDa regulatory subunit B delta isoform isoform X1 [K04354]
Ppp2r2a (116085366): serine/threonine-protein phosphatase 2A 55 kDa regulatory subunit B alpha isoform isoform X1 [K04354]
Ppp2r2b (116087108): serine/threonine-protein phosphatase 2A 55 kDa regulatory subunit B beta isoform isoform X1 [K04354]
Ppp2r2c (116070475): protein phosphatase 2, regulatory subunit B, gamma isoform X1 [K04354]
Ppp2cb (116104772): serine/threonine-protein phosphatase 2A catalytic subunit beta isoform [K04382; EC 3.1.3.16]
Ppp2ca (116077586): serine/threonine-protein phosphatase 2A catalytic subunit alpha isoform [K04382; EC 3.1.3.16]
Ifng (116076208): interferon gamma [K04687]
Ifngr1 (116097807): interferon gamma receptor 1 isoform X1 [K05132]
Ifngr2 (116086134): interferon gamma receptor 2 isoform X1 [K05133]
Tnfrsf1a (116099614): tumor necrosis factor receptor superfamily member 1A [K03158]
Nos2 (116076938): nitric oxide synthase, inducible isoform X1 [K13241; EC 1.14.13.39]
C3 (116075112): complement C3 [K03990]
116096395: calreticulin [K08057]
Calr (116069729): calreticulin [K08057]
116095616: complement C1q subcomponent subunit A [K03986]
C1qb (116095787): complement C1q subcomponent subunit B [K03987]
Il10 (116070135): interleukin-10 [K05443]
Tgfb1 (116101857): transforming growth factor beta-1 proprotein [K13375]
Tgfb2 (116068447): transforming growth factor beta-2 proprotein [K13376]
Tgfb3 (116080097): transforming growth factor beta-3 proprotein [K13377]
Ace (116077933): angiotensin-converting enzyme isoform X1 [K01283; EC 3.4.15.1]
116078573: angiotensin-converting enzyme-like protein Ace3 isoform X1 [K01283; EC 3.4.15.1]
Kng1 (116086252): kininogen-1 [K03898]
116086253: T-kininogen 2-like [K03898]
Bdkrb2 (116079827): B2 bradykinin receptor [K03916]
116103624: guanine nucleotide-binding protein G(q) subunit alpha [K04634]
Gna11 (116075890): guanine nucleotide-binding protein subunit alpha-11 [K04635]
Gna14 (116103627): guanine nucleotide-binding protein subunit alpha-14 isoform X1 [K04636]
Gna15 (116075891): guanine nucleotide-binding protein subunit alpha-15 isoform X1 [K04637]
Plcb3 (116103465): 1-phosphatidylinositol 4,5-bisphosphate phosphodiesterase beta-3 [K05858; EC 3.1.4.11]
Plcb2 (116090695): 1-phosphatidylinositol 4,5-bisphosphate phosphodiesterase beta-2 isoform X1 [K05858; EC 3.1.4.11]
Plcb1 (116090998): 1-phosphatidylinositol 4,5-bisphosphate phosphodiesterase beta-1 isoform X1 [K05858; EC 3.1.4.11]
Plcb4 (116090999): 1-phosphatidylinositol 4,5-bisphosphate phosphodiesterase beta-4 isoform X1 [K05858; EC 3.1.4.11]
116097497: guanine nucleotide-binding protein G(i) subunit alpha-1 [K04630]
Gnai3 (116093617): guanine nucleotide-binding protein G(i) subunit alpha [K04630]
Gnai2 (116072321): guanine nucleotide-binding protein G(i) subunit alpha-2 [K04630]
Gnao1 (116069889): guanine nucleotide-binding protein G(o) subunit alpha isoform X1 [K04534]
116091495: guanine nucleotide-binding protein G(s) subunit alpha isoforms short isoform X1 [K04632]
116091496: neuroendocrine secretory protein 55 [K04632]
Gnal (116087292): guanine nucleotide-binding protein G(olf) subunit alpha isoform X1 [K04633]
Adcy1 (116069116): adenylate cyclase type 1 [K08041; EC 4.6.1.1]
Pik3r3 (116096465): phosphatidylinositol 3-kinase regulatory subunit gamma isoform X1 [K02649]
Pik3r1 (116083721): phosphatidylinositol 3-kinase regulatory subunit alpha isoform X1 [K02649]
Pik3r2 (116069491): phosphatidylinositol 3-kinase regulatory subunit beta [K02649]
Pik3ca (116095058): phosphatidylinositol 4,5-bisphosphate 3-kinase catalytic subunit alpha isoform isoform X1 [K00922; EC 2.7.1.153]
Pik3cd (116097037): phosphatidylinositol 4,5-bisphosphate 3-kinase catalytic subunit delta isoform isoform X1 [K00922; EC 2.7.1.153]
Pik3cb (116073929): phosphatidylinositol 4,5-bisphosphate 3-kinase catalytic subunit beta isoform isoform X1 [K00922; EC 2.7.1.153]
Akt2 (116101889): RAC-beta serine/threonine-protein kinase [K04456; EC 2.7.11.1]
Akt3 (116104026): RAC-gamma serine/threonine-protein kinase isoform X1 [K04456; EC 2.7.11.1]
Akt1 (116079779): RAC-alpha serine/threonine-protein kinase [K04456; EC 2.7.11.1]
Tgfbr2 (116073579): TGF-beta receptor type-2 isoform X1 [K04388; EC 2.7.11.30]
Tgfbr1 (116095983): TGF-beta receptor type-1 isoform X1 [K04674; EC 2.7.11.30]
Smad2 (116087365): mothers against decapentaplegic homolog 2 isoform X1 [K04500]
Serpine1 (116070958): plasminogen activator inhibitor 1 [K03982]
Faslg (116070785): tumor necrosis factor ligand superfamily member 6 [K04389]
Fas (116103761): tumor necrosis factor receptor superfamily member 6 [K04390]
Fadd (116103283): FAS-associated death domain protein [K02373]
Casp8 (116088467): caspase-8 [K04398; EC 3.4.22.61]
Cflar (116088466): CASP8 and FADD-like apoptosis regulator isoform X1 [K04724]
116084142: T cell receptor alpha chain V region [K10784]
116084801: T cell receptor alpha chain V region [K10784]
Cd3d (116072408): T-cell surface glycoprotein CD3 delta chain isoform X1 [K06450]
Cd3e (116073337): T-cell surface glycoprotein CD3 epsilon chain [K06451]
Cd3g (116073486): T-cell surface glycoprotein CD3 gamma chain [K06452]
Cd247 (116102938): T-cell surface glycoprotein CD3 zeta chain isoform X1 [K06453]
Il2 (116094798): interleukin-2 [K05429]

Compounds on the reference map, across all species:
L-Arginine; Calcium cation; Nitric oxide; 3',5'-Cyclic AMP; D-myo-Inositol 1,4,5-trisphosphate; Phosphatidylinositol-3,4,5-trisphosphate

Related pathways:
Arginine and proline metabolism; Calcium signaling pathway; Phosphatidylinositol signaling system; Apoptosis; TGF-beta signaling pathway; Complement and coagulation cascades; Toll-like receptor signaling pathway; Leukocyte transendothelial migration
